Polypeptide chain elongation in Trichococcus palustris

Class: Protein biosynthesis. Proteins placed by automatic annotation (unreviewed entries).

Other members. Genes: efp (Tpal_902, A0A143YDR8)
